Organism: Photobacterium chitinilyticum. Proteins placed by automatic annotation (unreviewed entries).

Sub-pathway: isopentenyl diphosphate from 1-deoxy-D-xylulose 5-phosphate
Step 1 of 6: 1-deoxy-D-xylulose-5-phosphate reductoisomerase (EC 1.1.1.267). Genes: dxr (EDI28_22390, A0A444JJV6)
  2-C-methyl-D-erythritol 4-phosphate + NADP(+) = 1-deoxy-D-xylulose 5-phosphate + NADPH + H(+) [RHEA:13717]
Step 2 of 6: 2-C-methyl-D-erythritol 4-phosphate cytidylyltransferase (EC 2.7.7.60). Genes: ispD (EDI28_22645, A0A3S3RY61)
  2-C-methyl-D-erythritol 4-phosphate + CTP + H(+) = 4-CDP-2-C-methyl-D-erythritol + diphosphate [RHEA:13429]
Step 3 of 6: 4-(cytidine 5'-diphospho)-2-C-methyl-D-erythritol kinase (EC 2.7.1.148). Genes: ispE (EDI28_22125, A0A444JKB2)
  4-CDP-2-C-methyl-D-erythritol + ATP = 4-CDP-2-C-methyl-D-erythritol 2-phosphate + ADP + H(+) [RHEA:18437]
Step 4 of 6: 2-C-methyl-D-erythritol 2,4-cyclodiphosphate synthase (EC 4.6.1.12). Genes: ispF (EDI28_22640, A0A444JJJ0)
  4-CDP-2-C-methyl-D-erythritol 2-phosphate = 2-C-methyl-D-erythritol 2,4-cyclic diphosphate + CMP [RHEA:23864]
Step 5 of 6: (E)-4-hydroxy-3-methylbut-2-enyl-diphosphate synthase (flavodoxin) (EC 1.17.7.3). Genes: ispG (EDI28_20740, A0A444JL12)
  (2E)-4-hydroxy-3-methylbut-2-enyl diphosphate + oxidized [flavodoxin] + H2O + 2 H(+) = 2-C-methyl-D-erythritol 2,4-cyclic diphosphate + reduced [flavodoxin] [RHEA:43604]
Step 6 of 6: 4-hydroxy-3-methylbut-2-enyl diphosphate reductase (EC 1.17.7.4). Genes: ispH (EDI28_18185, A0A444JM56)
  dimethylallyl diphosphate + 2 oxidized [2Fe-2S]-[ferredoxin] + H2O = (2E)-4-hydroxy-3-methylbut-2-enyl diphosphate + 2 reduced [2Fe-2S]-[ferredoxin] + 2 H(+) [RHEA:24825]
  isopentenyl diphosphate + 2 oxidized [2Fe-2S]-[ferredoxin] + H2O = (2E)-4-hydroxy-3-methylbut-2-enyl diphosphate + 2 reduced [2Fe-2S]-[ferredoxin] + 2 H(+) [RHEA:24488]

Pathway: isopentenyl diphosphate biosynthesis via DXP pathway (isoprenoid biosynthesis) in Photobacterium chitinilyticum.
